Galactose metabolism in Campylobacter rectus RM3267

Class: Carbohydrate metabolism. Proteins placed by automatic annotation (unreviewed entries).

Member: UDP-glucose 4-epimerase (EC 5.1.3.2). Genes: galE (CAMRE0001_2239, B9D378)
  UDP-alpha-D-glucose = UDP-alpha-D-galactose [RHEA:22168]
